Acetyl-CoA biosynthesis in Saliterribacillus persicus

Class: Metabolic intermediate biosynthesis. Proteins placed by automatic annotation (unreviewed entries).

Sub-pathway: acetyl-CoA from acetate
Step 1 of 2: acetate kinase (EC 2.7.2.1). Genes: ackA (DFR57_10914, A0A368XF80)
  acetate + ATP = acetyl phosphate + ADP [RHEA:11352]
